MapMan bin: Protein modification > glycosylation > N-linked glycosylation > oligosaccharyl transferase (OST) complex > component OST2
Species: Chenopodium quinoa
Database: MapMan bin assignment (MapMan store resource 546)
Identifier: 18.1.1.5.2
Parent bin: Protein modification > glycosylation > N-linked glycosylation > oligosaccharyl transferase (OST) complex

Genes assigned to this bin (1):
- aur62036328-ra
